Organism: Streptomyces resistomycificus. Proteins placed by automatic annotation (unreviewed entries).

Other members. Genes: lspA (ADK37_14640, A0A0L8LC47)

Pathway: lipoprotein biosynthesis (signal peptide cleavage) (protein modification) in Streptomyces resistomycificus.
